A KEGG organism pathway
Organism: Streptomyces aureoverticillatus (Prokaryotes > Bacteria > Actinomycetota > Streptomyces)
Derived from the reference map by orthology, which does not show that the pathway is active here.

## Genes
* secA (G3H79_22665): preprotein translocase subunit SecA [K03070; EC 7.4.2.8]
* secD (G3H79_31170): preprotein translocase subunit SecD [K03072]
* secE (G3H79_14645): preprotein translocase subunit SecE [K03073]
* secF (G3H79_31175): preprotein translocase subunit SecF [K03074]
* secG (G3H79_28620): preprotein translocase subunit SecG [K03075]
* secY (G3H79_14455): preprotein translocase subunit SecY [K03076]
* ffh (G3H79_09735): signal recognition particle protein [K03106; EC 3.6.5.4]
* ftsY (G3H79_09765): signal recognition particle-docking protein FtsY [K03110]
* tatC (G3H79_30545): sec-independent protein translocase protein TatC [K03118]
* yajC (G3H79_31165): preprotein translocase subunit YajC [K03210]
* yidC (G3H79_18295): membrane protein insertase YidC [K03217]
* G3H79_23505: YidC/Oxa1 family membrane protein insertase [K03217]
* secD (G3H79_01275): protein translocase subunit SecD [K12257]

This pathway is Bacterial secretion system - Streptomyces aureoverticillatus.
KEGG pathway saov03070
Class: Environmental Information Processing > Membrane transport

Gram-negative bacteria secrete a wide range of proteins whose functions include biogenesis of organelles, such as pilli and flagella, nutrient acquisition, virulence, and efflux of drugs and other toxins. Six distinct secretion systems have been shown to mediate protein export through the inner and outer membranes of Gram-negative bacteria. These pathways are highly conserved throughout the Gram-negative bacterial species. In Gram-positive bacteria, secreted proteins are commonly translocated across the single membrane by the Sec pathway or the two-arginine (Tat) pathway.
